One subsystem of Gut microbiome atlas model msp_1233, a genome-scale metabolic model of unclassified RF39 Mollicutes (metagenomic species pangenome msp_1233): 15 reactions.
The model file names no subsystems; reactions are grouped by the subsystem or pathway that their identifiers have in BiGG, VMH, KEGG or MetaCyc, so a group may be only a fragment of its pathway.

- ATP + Oxaloacetate + H+ => ADP + CO2 + Phosphoenolpyruvate in the cytosol. ATP:oxaloacetate carboxy-lyase (transphosphorylating) (EC 4.1.1.49), no gene assigned.
- ADP + Phosphoenolpyruvate => ATP + Pyruvate in the cytosol. ATP:pyruvate O2-phosphotransferase (EC 2.7.1.40), no gene assigned.
- CoA + Pyruvate + 2 Oxidizedferredoxin => CO2 + Acetyl-CoA + 2 H+ + 2 Reducedferredoxin in the cytosol. pyruvate:ferredoxin 2-oxidoreductase (CoA-acetylating) (EC 1.2.7.1), no gene assigned.
- 2-Phospho-D-glycerate <=> H2O + Phosphoenolpyruvate in the cytosol. 2-Phospho-D-glycerate hydro-lyase (EC 4.2.1.11), no gene assigned.
- NAD + Ethanol <=> NADH + H+ + Acetaldehyde in the cytosol. Ethanol:NAD+ oxidoreductase (EC 1.1.1.1, 1.1.1.71), no gene assigned.
- Glucose-1-phosphate <=> D-glucose-6-phosphate in the cytosol. alpha-D-Glucose 1-phosphate 1,6-phosphomutase (EC 5.4.2.2, 5.4.2.5), no gene assigned.
- D-glucose-6-phosphate <=> beta-D-Glucose 6-phosphate in the cytosol. alpha-D-Glucose 6-phosphate ketol-isomerase (EC 5.1.3.15, 5.3.1.9), no gene assigned.
- beta-D-Glucose 6-phosphate <=> D-fructose-6-phosphate in the cytosol. beta-D-Glucose 6-phosphate ketol-isomerase (EC 5.3.1.9), no gene assigned.
- Glyceraldehyde3-phosphate <=> Glycerone-phosphate in the cytosol. D-Glyceraldehyde-3-phosphate ketol-isomerase (EC 5.3.1.1), no gene assigned.
- NAD + Phosphate + Glyceraldehyde3-phosphate <=> NADH + 1,3-Bisphospho-D-glycerate in the cytosol. D-Glyceraldehyde-3-phosphate:NAD+ oxidoreductase(phosphorylating) (EC 1.2.1.12, 1.2.1.13, 1.2.1.59), no gene assigned.
- ADP + 1,3-Bisphospho-D-glycerate => ATP + H+ + 3-Phosphoglycerate in the cytosol. ATP:3-phospho-D-glycerate 1-phosphotransferase (EC 2.7.2.3), no gene assigned.
- 2-Phospho-D-glycerate <=> 3-Phosphoglycerate in the cytosol. 2-Phospho-D-glycerate 2,3-phosphomutase (EC 5.4.2.1, 5.4.2.4), no gene assigned.
- D-Glucose <=> beta-D-Glucose in the cytosol. alpha-D-Glucose 1-epimerase (EC 5.1.3.3), no gene assigned.
- ATP + beta-D-Glucose => ADP + beta-D-Glucose 6-phosphate in the cytosol. ATP:D-glucose 6-phosphotransferase (EC 2.7.1.1, 2.7.1.2), no gene assigned.
- D-Glucose + H+ + Protein N-pros-phosphohistidine => D-glucose-6-phosphate + Protein histidine in the cytosol. Protein-N(pai)-phosphohistidine:sugar N(pai)-phosphotransferase (EC 2.7.1.69), no gene assigned.

Subsystem: Glycolysis / Gluconeogenesis